A KEGG organism pathway
Organism: Micrococcus porci (Prokaryotes > Bacteria > Actinomycetota > Micrococcus)
Genes are placed on KEGG's reference pathway by orthology. The organism may not use every step.

[Reaction sequence 1]
1. UDP => dUDP. dUDP + Thioredoxin disulfide + H2O <=> Thioredoxin + UDP (R02018, EC 1.17.4.1). Catalysed by ribonucleoside-diphosphate reductase alpha chain: nrdE (KW076_08785); ribonucleoside-diphosphate reductase beta chain: nrdF (KW076_08770).
2. dUDP <=> dUTP. ATP + dUDP <=> ADP + dUTP (R02331, EC 2.7.4.6). Catalysed by nucleoside-diphosphate kinase: ndk (KW076_09230).
3. dUTP => dUMP. dUTP + H2O <=> dUMP + Diphosphate (R02100, EC 3.6.1.23). Catalysed by dUTP diphosphatase: dut (KW076_07470).
4. dUMP => dTMP. dUMP + 5,10-Methylenetetrahydrofolate <=> Dihydrofolate + dTMP (R02101, EC 2.1.1.45). Catalysed by thymidylate synthase: KW076_05290.
5. dTMP => dTDP. ATP + dTMP <=> ADP + dTDP (R02094, EC 2.7.4.9). Catalysed by dTMP kinase: tmk (KW076_00085).
6. dTDP <=> dTTP. ATP + dTDP <=> ADP + dTTP (R02093, EC 2.7.4.6). Catalysed by nucleoside-diphosphate kinase: ndk.

[Reaction sequence 2]
1. ADP => dADP. dADP + Thioredoxin disulfide + H2O <=> Thioredoxin + ADP (R02017, EC 1.17.4.1). Catalysed by ribonucleoside-diphosphate reductase alpha chain: nrdE; ribonucleoside-diphosphate reductase beta chain: nrdF.
2. dADP => dATP. ATP + dADP <=> ADP + dATP (R01137, EC 2.7.4.6). Catalysed by nucleoside-diphosphate kinase: ndk.
3. New starting compound: GDP => dGDP. dGDP + Thioredoxin disulfide + H2O <=> GDP + Thioredoxin (R02019, EC 1.17.4.1). Catalysed by ribonucleoside-diphosphate reductase alpha chain: nrdE; ribonucleoside-diphosphate reductase beta chain: nrdF.
4. dGDP => dGTP. ATP + dGDP <=> ADP + dGTP (R01857, EC 2.7.4.6). Catalysed by nucleoside-diphosphate kinase: ndk.
5. New starting compound: CDP => dCDP. dCDP + Thioredoxin disulfide + H2O <=> Thioredoxin + CDP (R02024, EC 1.17.4.1). Catalysed by ribonucleoside-diphosphate reductase alpha chain: nrdE; ribonucleoside-diphosphate reductase beta chain: nrdF.
6. dCDP <=> dCTP. ATP + dCDP <=> ADP + dCTP (R02326, EC 2.7.4.6). Catalysed by nucleoside-diphosphate kinase: ndk.
7. New starting compound: UDP => dUDP. Reaction R02018 (nrdE, nrdF), as in step 1 of reaction sequence 1.
8. dUDP <=> dUTP. Reaction R02331 (ndk), as in step 2 of reaction sequence 1.

[Reaction sequence 3]
1. L-Glutamine => Carbamoyl phosphate. 2 ATP + L-Glutamine + HCO3- + H2O <=> 2 ADP + Orthophosphate + L-Glutamate + Carbamoyl phosphate (R00575, EC 6.3.5.5). Catalysed by carbamoyl-phosphate synthase large subunit: carB (KW076_07765); carbamoyl-phosphate synthase small subunit: carA (KW076_07760).
2. Carbamoyl phosphate => N-Carbamoyl-L-aspartate. Carbamoyl phosphate + L-Aspartate <=> Orthophosphate + N-Carbamoyl-L-aspartate (R01397, EC 2.1.3.2). Catalysed by aspartate carbamoyltransferase catalytic subunit: KW076_07745.
3. N-Carbamoyl-L-aspartate <=> (S)-Dihydroorotate. (S)-Dihydroorotate + H2O <=> N-Carbamoyl-L-aspartate (R01993, EC 3.5.2.3). Catalysed by dihydroorotase: KW076_07750.
4. (S)-Dihydroorotate <=> Orotate. (S)-Dihydroorotate + Quinone <=> Orotate + Hydroquinone (R01868, EC 1.3.5.2). Catalysed by dihydroorotate dehydrogenase: KW076_07925.
5. Orotate + 5-Phospho-alpha-D-ribose 1-diphosphate <=> Orotidine 5'-phosphate. Orotidine 5'-phosphate + Diphosphate <=> Orotate + 5-Phospho-alpha-D-ribose 1-diphosphate (R01870, EC 2.4.2.10). Catalysed by orotate phosphoribosyltransferase: pyrE (KW076_00900).
6. Orotidine 5'-phosphate => UMP. Orotidine 5'-phosphate <=> UMP + CO2 (R00965, EC 4.1.1.23). Catalysed by orotidine-5'-phosphate decarboxylase: pyrF (KW076_07770).

[Reaction sequence 4 (genes listed for only part of it)]
1. UMP <=> UDP. ATP + UMP <=> ADP + UDP (R00158, EC 2.7.4.22). Catalysed by uridylate kinase: pyrH (KW076_10890).
2. UDP <=> UTP. ATP + UDP <=> ADP + UTP (R00156, EC 2.7.4.6). Catalysed by nucleoside-diphosphate kinase: ndk.
3. UTP => CTP. Reaction R00571 or R00573. No gene is listed for this step.
4. CTP <=> CDP. ATP + CDP <=> ADP + CTP (R00570, EC 2.7.4.6). Catalysed by nucleoside-diphosphate kinase: ndk.

[Further reactions]
3-Oxopropanoate => 3-Hydroxypropanoate. 3-Hydroxypropanoate + NADP+ <=> 3-Oxopropanoate + NADPH + H+ (R09289, EC 1.1.1.-). Catalysed by 3-hydroxypropanoate dehydrogenase: KW076_00565.
Uracil => UMP. UMP + Diphosphate <=> Uracil + 5-Phospho-alpha-D-ribose 1-diphosphate (R00966, EC 2.4.2.9). Catalysed by uracil phosphoribosyltransferase: upp (KW076_00200); pyrimidine operon attenuation protein / uracil phosphoribosyltransferase: pyrR (KW076_07740).
UMP => Uridine. UMP + H2O <=> Uridine + Orthophosphate (R00963, EC 3.1.3.5). Catalysed by 5'-nucleotidase: KW076_00120.
Uridine => UMP. ATP + Uridine <=> ADP + UMP (R00964, EC 2.7.1.48). Catalysed by uridine kinase: KW076_08740.
Uridine => UMP. UTP + Uridine <=> UDP + UMP (R00967). Catalysed by uridine kinase: KW076_08740.
Uridine => UMP. GTP + Uridine <=> GDP + UMP (R00968, EC 2.7.1.48). Catalysed by uridine kinase: KW076_08740.
Uridine => UMP. ITP + Uridine <=> IDP + UMP (R00970). Catalysed by uridine kinase: KW076_08740.
Uridine => UMP. dGTP + Uridine <=> dGDP + UMP (R01880). Catalysed by uridine kinase: KW076_08740.
Uridine => UMP. dTTP + Uridine <=> dTDP + UMP (R02097). Catalysed by uridine kinase: KW076_08740.
Uridine => UMP. dCTP + Uridine <=> dCDP + UMP (R02327). Catalysed by uridine kinase: KW076_08740.
Uridine => UMP. dUTP + Uridine <=> dUDP + UMP (R02332). Catalysed by uridine kinase: KW076_08740.
dUMP => dUDP. ATP + dUMP <=> ADP + dUDP (R02098, EC 2.7.4.9). Catalysed by dTMP kinase: tmk.
dUMP => Deoxyuridine. dUMP + H2O <=> Deoxyuridine + Orthophosphate (R02102, EC 3.1.3.5). Catalysed by 5'-nucleotidase: KW076_00120.
Deoxyuridine => dUMP. ATP + Deoxyuridine <=> ADP + dUMP (R02099, EC 2.7.1.21). Catalysed by thymidine kinase: KW076_00860.
Deoxyuridine <=> Uracil. Deoxyuridine + Orthophosphate <=> Uracil + 2-Deoxy-D-ribose 1-phosphate (R02484, EC 2.4.2.4). Catalysed by thymidine phosphorylase: KW076_11940.
dTMP => Thymidine. dTMP + H2O <=> Thymidine + Orthophosphate (R01569, EC 3.1.3.5). Catalysed by 5'-nucleotidase: KW076_00120.
Thymidine => dTMP. ATP + Thymidine <=> ADP + dTMP (R01567, EC 2.7.1.21). Catalysed by thymidine kinase: KW076_00860.
Thymidine <=> Thymine + 2-Deoxy-D-ribose 1-phosphate. Thymidine + Orthophosphate <=> Thymine + 2-Deoxy-D-ribose 1-phosphate (R01570, EC 2.4.2.4). Catalysed by thymidine phosphorylase: KW076_11940.
dTTP => dTMP. dTTP + H2O <=> dTMP + Diphosphate (R11323, EC 3.6.1.-). Catalysed by nucleoside triphosphate pyrophosphatase: KW076_11450.
UTP => UMP. UTP + H2O <=> UMP + Diphosphate (R00662, EC 3.6.1.-). Catalysed by nucleoside triphosphate pyrophosphatase: KW076_11450.
CTP => CMP. CTP + H2O <=> CMP + Diphosphate (R00515, EC 3.6.1.-). Catalysed by nucleoside triphosphate pyrophosphatase: KW076_11450.
Cytidine => CMP. ATP + Cytidine <=> ADP + CMP (R00513, EC 2.7.1.48). Catalysed by uridine kinase: KW076_08740.
CMP => Cytidine. CMP + H2O <=> Cytidine + Orthophosphate (R00511, EC 3.1.3.5). Catalysed by 5'-nucleotidase: KW076_00120.
Cytidine => CMP. UTP + Cytidine <=> UDP + CMP (R00516). Catalysed by uridine kinase: KW076_08740.
CMP <=> CDP. ATP + CMP <=> ADP + CDP (R00512, EC 2.7.4.25). Catalysed by CMP/dCMP kinase: cmk (KW076_07055).
dCMP => Deoxycytidine. dCMP + H2O <=> Deoxycytidine + Orthophosphate (R01664, EC 3.1.3.5). Catalysed by 5'-nucleotidase: KW076_00120.
dCMP <=> dCDP. ATP + dCMP <=> ADP + dCDP (R01665, EC 2.7.4.25). Catalysed by CMP/dCMP kinase: cmk.
2'-Deoxy-5-hydroxymethylcytidine-5'-diphosphate => 2'-Deoxy-5-hydroxymethylcytidine-5'-triphosphate. 2'-Deoxy-5-hydroxymethylcytidine-5'-diphosphate + ATP <=> 2'-Deoxy-5-hydroxymethylcytidine-5'-triphosphate + ADP (R00139, EC 2.7.4.6). Catalysed by nucleoside-diphosphate kinase: ndk.
Deoxycytidine => Deoxyuridine. Deoxycytidine + H2O <=> Deoxyuridine + Ammonia (R02485, EC 3.5.4.5). Catalysed by cytidine deaminase: KW076_11945.
dCTP => dUTP. dCTP + H2O <=> dUTP + Ammonia (R02325, EC 3.5.4.13). Catalysed by dCTP deaminase: dcd (KW076_04560).
Cytidine => CMP. GTP + Cytidine <=> GDP + CMP (R00517, EC 2.7.1.48). Catalysed by uridine kinase: KW076_08740.
Cytidine => CMP. dATP + Cytidine <=> dADP + CMP (R01548). Catalysed by uridine kinase: KW076_08740.
Cytidine => Uridine. Cytidine + H2O <=> Uridine + Ammonia (R01878, EC 3.5.4.5). Catalysed by cytidine deaminase: KW076_11945.
Cytidine => CMP. dGTP + Cytidine <=> dGDP + CMP (R02091). Catalysed by uridine kinase: KW076_08740.
Cytidine => CMP. dCTP + Cytidine <=> dCDP + CMP (R02371). Catalysed by uridine kinase: KW076_08740.
Cytidine => CMP. dUTP + Cytidine <=> dUDP + CMP (R02372). Catalysed by uridine kinase: KW076_08740.

Name of this pathway: Pyrimidine metabolism - Micrococcus porci
KEGG pathway mpor00240
Class: Metabolism > Nucleotide metabolism

[Modules complete in this genome]
Deoxyribonucleotide biosynthesis, ADP/GDP/CDP/UDP => dATP/dGTP/dCTP/dUTP (M00053)
Pyrimidine deoxyribonucleotide biosynthesis, UDP => dTTP (M00938)
